Organism: Polystyrenella longa. Proteins placed by automatic annotation (unreviewed entries).

Member: mannonate dehydratase (EC 4.2.1.8). Genes: uxuA (Pla110_06630, A0A518CI93)
  D-mannonate = 2-dehydro-3-deoxy-D-gluconate + H2O [RHEA:20097]
Other members. Genes: Pla110_17160 (A0A518CLE7)

Pathway: pentose and glucuronate interconversion (carbohydrate metabolism) in Polystyrenella longa.
